MapMan bin: Phytohormone action > gibberellin > modification and degradation
Species: Coffea canephora
Database: MapMan bin assignment (PLAZA 5.0)
Identifier: 11.6.3
Parent bin: Phytohormone action > gibberellin
Child terms with annotated genes: Phytohormone action > gibberellin > modification and degradation > gibberellin modification enzyme (ELA) (4); Phytohormone action > gibberellin > modification and degradation > SAM-dependent carboxyl methyltransferase (GAMT) (1); Phytohormone action > gibberellin > modification and degradation > gibberellin-A12 hydration enzyme (GAS2) (2); Phytohormone action > gibberellin > modification and degradation > gibberellin 2-oxidase (Ga2-Ox) (4)

Phytohormone action > gibberellin > modification and degradation > gibberellin modification enzyme (ELA) (4):
Cc02_g25420 Cc01_g15550 Cc01_g15560 Cc02_g05010

Phytohormone action > gibberellin > modification and degradation > SAM-dependent carboxyl methyltransferase (GAMT) (1):
- Cc05_g14330

Phytohormone action > gibberellin > modification and degradation > gibberellin-A12 hydration enzyme (GAS2) (2):
Cc06_g04730, Cc02_g10540

Phytohormone action > gibberellin > modification and degradation > gibberellin 2-oxidase (Ga2-Ox) (4):
- Cc01_g21980
- Cc00_g09870
- Cc00_g30400
- Cc05_g10350
